Steroid Biosynthesis (SMP0087233, PW088252)

Organism: Bos taurus
Category: Metabolite Pathway / Metabolic
Propagated by homology from PW000050

Summary
The steroid biosynthesis (or cholesterol biosynthesis) pathway is an anabolic metabolic pathway that produces steroids from simple precursors. It starts with the mevalonate pathway, where acetyl-CoA and acetoacetyl-CoA are the first two building blocks. These compounds are joined together via the enzyme hydroxy-3-methylgutaryl (HMG)-CoA synthase to produce the compound known as hydroxy-3-methylgutaryl-CoA (HMG-CoA). This compound is then reduced to mevalonic acid via the enzyme HMG-CoA reductase. It is important to note that HMG-CoA reductase is the protein target of many cholesterol-lowering drugs called statins (PMID: 12602122). The resulting mevalonic acid (or mevalonate) is then phosphorylated by the enzyme known as mevalonate kinase to form mevalonate-5-phosphate, which is then phosphorylated again by phosphomevalonate kinase to form mevolonate-5-pyrophsophate. This pyrophosphorylated compound is subsequently decarboxylated via the enzyme mevolonate-5-pyrophsophate decarboxylase to form isopentylpyrophosphate (IPP). IPP can also be isomerized (via isopentenyl-PP-isomerase) to form dimethylallylpyrophosphate (DMAPP). IPP and DMAPP can both donate isoprene units, which can then be joined together to make farnesyl and geranylgeranyl intermediates. Specifically, three molecules of IPP condense to form farnesyl pyrophosphate through the action of the enzyme known as geranyl transferase. Two molecules of farnesyl pyrophosphate then condense to form a molecule known as squalene by the action of the enzyme known as squalene synthase in the cell’s endoplasmic reticulum. The enzyme oxidosqualene cyclase then cyclizes squalene to form lanosterol. Lanosterol is a tetracyclic triterpenoid, and serves as the framework from which all steroids are derived. 14-Demethylation of lanosterol by a cytochrome P450 enzyme known as CYP51 eventually yields cholesterol. Cholesterol is the central steroid in human biology. It can be obtained from animal fats consumed in the diet or synthesized de novo (as described above). Cholesterol is an essential constituent of lipid bilayer membranes (where it forms cholesterol esters) and is the starting point for the biosynthesis of steroid hormones, bile acids and bile salts, and vitamin D. Steroid hormones are mostly synthesized in the adrenal gland and gonads. They regulate energy metabolism and stress responses (via glucocorticoids such as cortisol), salt balance (mineralocorticoids such as aldosterone), and sexual development and function (via androgens such as testosterone and estrogens such as estradiol). Bile acids and bile salts (such as taurocholate) are mostly synthesized in the liver. They are released into the intestine and function as detergents to solubilize dietary fats. Cholesterol is the main constituent of atheromas. These are the fatty lumps found in the walls of arteries that occur in atherosclerosis and, when ruptured, can cause heart attacks.

Proteins
Phosphomevalonate kinase (PMVK, Q2KIU2); Diphosphomevalonate decarboxylase (MVD, Q0P570); Isopentenyl-diphosphate Delta-isomerase 1 (IDI1, Q1LZ95); Farnesyl pyrophosphate synthase (FDPS, A6QPZ8); Gastric triacylglycerol lipase (LIPF, Q29458); 3-ketoacyl-CoA thiolase, mitochondrial (ACAA2, B4X9P2); Mevalonate kinase (MVK, Q5E9T8); Methylsterol monooxygenase 1 (MSMO1, A6H7G3); Delta(14)-sterol reductase (TM7SF2, Q8WMV1); HSD17B7 protein (HSD17B7, A4FUD2); Sterol-4-alpha-carboxylate 3-dehydrogenase, decarboxylating (NSDHL, Q3ZBE9); Emopamil binding protein (Sterol isomerase) (EBP, Q3ZBT8); Sterol-C5-desaturase (ERG3 delta-5-desaturase homolog, S. cerevisiae)-like (SC5D, Q3SYX8); 3-hydroxy-3-methylglutaryl-coenzyme A reductase (HMGCR, F1MMP6); Diacylglycerol O-acyltransferase 1 (DGAT1, Q8SQB0); Squalene epoxidase (SQLE, A5D9A8); Lanosterol synthase (LSS, Q2EMV7); Geranylgeranyl pyrophosphate synthase (GGPS1, Q0VC78); Squalene synthase (FDFT1, Q32KR6); Lanosterol 14-alpha demethylase (CYP51A1, Q3YM99); 24-dehydrocholesterol reductase (DHCR24, A6QR14)

Metabolites
(S)-2,3-Epoxysqualene; (S)-5-Diphosphomevalonic acid; 24,25-Dihydrolanosterol; 3-Hydroxy-3-methylglutaryl-CoA; 3-Keto-4-methylzymosterol; 4,4-Dimethyl-5a-cholesta-8,24-dien-3-b-ol; 4,4-Dimethyl-5a-cholesta-8-en-3b-ol; 4,4-Dimethylcholesta-8,14,24-trienol; 4a-Methylzymosterol; 4a-Methylzymosterol-4-carboxylic acid; 5a-Cholest-8-en-3b-ol; 5a-Cholesta-7,24-dien-3b-ol; 7-Dehydrocholesterol; 7-Dehydrodesmosterol; 8-Dehydrocholesterol; Acetoacetyl-CoA; Acetyl-CoA; Adenosine diphosphate; Adenosine triphosphate; Carbon dioxide; Cholesterol; Cholesterol Ester; Coenzyme A; Desmosterol; Dimethylallylpyrophosphate; Farnesyl pyrophosphate; Fatty acid; Formic acid; Geranyl-PP; Isopentenyl pyrophosphate; Lanosterol; Lathosterol; Mevalonic acid; Mevalonic acid-5P; NADP; NADPH; Oxygen; Phosphate; Pyrophosphate; Squalene; Vitamin D3; Water; Zymosterol intermediate 2

Steps
1. 2 Acetyl-CoA <=> Acetoacetyl-CoA + Coenzyme A; catalysed by 3-ketoacyl-CoA thiolase, mitochondrial (ACAA2); EC 2.3.1.9; in Cytoplasm
2. Water + Acetoacetyl-CoA + Acetyl-CoA => 3-Hydroxy-3-methylglutaryl-CoA + Coenzyme A; in Cytoplasm
3. 3-Hydroxy-3-methylglutaryl-CoA + NADPH => NADP + Mevalonic acid + Coenzyme A; catalysed by 3-hydroxy-3-methylglutaryl-coenzyme A reductase (HMGCR); EC 1.1.1.34; in Endoplasmic Reticulum
4. Adenosine triphosphate + Mevalonic acid => Mevalonic acid-5P + Adenosine diphosphate; catalysed by Mevalonate kinase (MVK); EC 2.7.1.36; in Cytoplasm
5. Adenosine triphosphate + Mevalonic acid-5P => (S)-5-Diphosphomevalonic acid + Adenosine diphosphate; catalysed by Phosphomevalonate kinase (PMVK); EC 2.7.4.2; in Peroxisome
6. Adenosine triphosphate + (S)-5-Diphosphomevalonic acid => Carbon dioxide + Isopentenyl pyrophosphate + Adenosine diphosphate + Phosphate; catalysed by Diphosphomevalonate decarboxylase (MVD); EC 4.1.1.33; in Cytoplasm
7. Isopentenyl pyrophosphate <=> Dimethylallylpyrophosphate; catalysed by Isopentenyl-diphosphate Delta-isomerase 1 (IDI1); EC 5.3.3.2; in Peroxisome
8. Dimethylallylpyrophosphate + Isopentenyl pyrophosphate => Geranyl-PP + Pyrophosphate; catalysed by Farnesyl pyrophosphate synthase (FDPS), Geranylgeranyl pyrophosphate synthase (GGPS1); in Cytoplasm
9. Isopentenyl pyrophosphate + Geranyl-PP => Farnesyl pyrophosphate + Pyrophosphate; catalysed by Farnesyl pyrophosphate synthase (FDPS), Geranylgeranyl pyrophosphate synthase (GGPS1); in Cytoplasm
10. 2 Farnesyl pyrophosphate + NADPH => Squalene + 2 Pyrophosphate + NADP; catalysed by Squalene synthase (FDFT1); EC 2.5.1.21; in Endoplasmic Reticulum Membrane
11. Oxygen + Squalene + NADPH => Water + (S)-2,3-Epoxysqualene + NADP; catalysed by Squalene epoxidase (SQLE); EC 1.14.13.132; in Endoplasmic Reticulum Membrane
12. (S)-2,3-Epoxysqualene => Lanosterol; catalysed by Lanosterol synthase (LSS); EC 5.4.99.7; in Cytoplasm
13. Lanosterol + 3 Oxygen + 3 NADPH => 4 Water + Formic acid + 4,4-Dimethylcholesta-8,14,24-trienol + 3 NADP; catalysed by Lanosterol 14-alpha demethylase (CYP51A1); EC 1.14.13.70; in Endoplasmic Reticulum Membrane
14. NADPH + 4,4-Dimethylcholesta-8,14,24-trienol => 4,4-Dimethyl-5a-cholesta-8,24-dien-3-b-ol + NADP; catalysed by Delta(14)-sterol reductase (TM7SF2); EC 1.3.1.70; in Endoplasmic Reticulum Membrane
15. 4,4-Dimethyl-5a-cholesta-8,24-dien-3-b-ol + 3 Oxygen + 3 NADPH => 4 Water + 4a-Methylzymosterol-4-carboxylic acid + 3 NADP; catalysed by Methylsterol monooxygenase 1 (MSMO1); EC 1.14.13.72; in Endoplasmic Reticulum Membrane
16. 4a-Methylzymosterol-4-carboxylic acid + NADP => Carbon dioxide + NADPH + 3-Keto-4-methylzymosterol; catalysed by Sterol-4-alpha-carboxylate 3-dehydrogenase, decarboxylating (NSDHL); EC 1.1.1.170; in Endoplasmic Reticulum Membrane
17. NADPH + 3-Keto-4-methylzymosterol => 4a-Methylzymosterol + NADP; catalysed by HSD17B7 protein (HSD17B7); in Endoplasmic Reticulum Membrane
18. 4a-Methylzymosterol => Zymosterol intermediate 2; spontaneous; in Cytoplasm
19. Zymosterol intermediate 2 + NADPH => 5a-Cholest-8-en-3b-ol + NADP; catalysed by 24-dehydrocholesterol reductase (DHCR24); EC 1.3.1.72; in Endoplasmic Reticulum Membrane
20. Zymosterol intermediate 2 => 5a-Cholesta-7,24-dien-3b-ol; catalysed by Emopamil binding protein (Sterol isomerase) (EBP); EC 5.3.3.5; in Endoplasmic Reticulum Membrane
21. 5a-Cholesta-7,24-dien-3b-ol + NADPH <=> Lathosterol + NADP; catalysed by 24-dehydrocholesterol reductase (DHCR24); EC 1.3.1.72; in Endoplasmic Reticulum Membrane
22. Oxygen + Lathosterol + NADPH <=> 2 Water + 7-Dehydrocholesterol + NADP; catalysed by Sterol-C5-desaturase (ERG3 delta-5-desaturase homolog, S. cerevisiae)-like (SC5D); EC 1.14.21.6; in Endoplasmic Reticulum Membrane
23. 7-Dehydrocholesterol => Vitamin D3; spontaneous; in Cytoplasm
24. 7-Dehydrocholesterol => 8-Dehydrocholesterol; spontaneous; in Cytoplasm
25. NADPH + 7-Dehydrocholesterol => Cholesterol + NADP; catalysed by Emopamil binding protein (Sterol isomerase) (EBP); EC 5.3.3.5; in Endoplasmic Reticulum Membrane
26. Cholesterol + Fatty acid => Water + Cholesterol Ester; catalysed by Gastric triacylglycerol lipase (LIPF), Diacylglycerol O-acyltransferase 1 (DGAT1) in Peroxisome; EC 2.3.1.26; in Lysosome
27. Lathosterol => 5a-Cholest-8-en-3b-ol; catalysed by Emopamil binding protein (Sterol isomerase) (EBP); EC 5.3.3.5; in Endoplasmic Reticulum Membrane
28. 5a-Cholesta-7,24-dien-3b-ol => 7-Dehydrodesmosterol; in Cytoplasm
29. 7-Dehydrodesmosterol + NADPH <=> 7-Dehydrocholesterol + NADP; catalysed by 24-dehydrocholesterol reductase (DHCR24); EC 1.3.1.72; in Endoplasmic Reticulum Membrane
30. 7-Dehydrodesmosterol => Desmosterol; in Cytoplasm
31. Desmosterol + NADPH <=> Cholesterol + NADP; catalysed by 24-dehydrocholesterol reductase (DHCR24); EC 1.3.1.72; in Endoplasmic Reticulum Membrane
32. 4,4-Dimethyl-5a-cholesta-8,24-dien-3-b-ol + NADPH => 4,4-Dimethyl-5a-cholesta-8-en-3b-ol + NADP; catalysed by 24-dehydrocholesterol reductase (DHCR24); EC 1.3.1.72; in Endoplasmic Reticulum Membrane
33. Lanosterol + NADPH <=> 24,25-Dihydrolanosterol + NADP; catalysed by 24-dehydrocholesterol reductase (DHCR24); EC 1.3.1.72; in Endoplasmic Reticulum Membrane

Linked pathways
Butyrate Metabolism (SMP0000073) via Acetoacetyl-CoA; Valine, Leucine, and Isoleucine Degradation (SMP0000032) via Acetyl-CoA; Bile Acid Biosynthesis (SMP0000035) via Cholesterol; Fatty Acid Metabolism (SMP0000051) via Acetyl-CoA; Tryptophan Metabolism (SMP0000063) via Acetyl-CoA; Pyruvate Metabolism (SMP0000060) via Acetyl-CoA, Acetoacetyl-CoA; Steroidogenesis (SMP0000130) via Cholesterol

References
PMID 16305752, PMID 19390049